Photobacterium_phosphoreum_S39_bc34_testmultiplegenomes (TheMEMOLab/SalmonMicrobialGenomeAtlas_SMGA): Streptomycin biosynthesis
Organism: Photobacterium phosphoreum
5 reactions and 2 genes.
The model file names no subsystems; reactions are grouped by the subsystem or pathway that their identifiers have in BiGG, VMH, KEGG or MetaCyc, so a group may be only a fragment of its pathway.

1. 1D myo Inositol 3 phosphate phosphohydrolase (R_rxn00883), EC 3.1.3.25
   H2O + 1D-myo-Inositol 3-phosphate -> Phosphate + Myo-Inositol  (cytosol)
   Genes: Photobacterium_phosphoreum_S39_bc34__testmultiplegenomes.RAST.CDS.1246

2. dTTP alpha D glucose 1 phosphate thymidylyltransferase (R_rxn01675), EC 2.7.7.24
   D-Glucose 1-phosphate + DTTP -> Diphosphate + DTDPglucose  (cytosol)
   Genes: unknown gene

3. dTDPglucose 4 6 hydro lyase (R_rxn01997), EC 4.2.1.46
   DTDPglucose -> H2O + DTDP-4-dehydro-6-deoxy-D-glucose  (cytosol)
   Genes: Photobacterium_phosphoreum_S39_bc34__testmultiplegenomes.RAST.CDS.1995

4. dTDP 4 dehydro 6 deoxy D glucose 3 5 epimerase (R_rxn02000), EC 5.1.3.13
   DTDP-4-dehydro-6-deoxy-D-glucose -> DTDP-4-dehydro-6-deoxy-L-mannose  (cytosol)
   Genes: unknown gene

5. dTDP 6 deoxy L mannose NADP plus 4 oxidoreductase (R_rxn02003), EC 1.1.1.133
   H+ + NADPH + DTDP-4-dehydro-6-deoxy-L-mannose -> NADP+ + DTDP-L-rhamnose  (cytosol)
   Genes: unknown gene

Genes: Photobacterium_phosphoreum_S39_bc34__testmultiplegenomes.RAST.CDS.1246, Photobacterium_phosphoreum_S39_bc34__testmultiplegenomes.RAST.CDS.1995